Organism: Oryza alta
Source: MapMan bin assignment (PLAZA 5.0)

Genes assigned to this bin (3):
- GWHGAZTO037661
- GWHGAZTO070795
- GWHGAZTO086497

MapMan bin: Protein modification > glycosylation > N-linked glycosylation > complex N-glycan maturation > beta-1,3-galactosyltransferase
Identifier: 18.1.1.6.9
Parent bin: Protein modification > glycosylation > N-linked glycosylation > complex N-glycan maturation
